MapMan bin: Lipid metabolism > lipid degradation > glycerol metabolism > glycerol-3-phosphatase
Species: Lotus japonicus
Database: MapMan bin assignment (PLAZA 5.0)
Identifier: 5.7.4.1
Parent bin: Lipid metabolism > lipid degradation > glycerol metabolism

Genes assigned to this bin (1):
- Lj4g0006839
